DNA damage response > DNA damage sensing and signalling > DNA damage checkpoint activation > 9-1-1 DNA damage sensor complex > component HUS1
Eragrostis curvula, MapMan bin assignment (PLAZA 5.0)

Identifier: 14.1.3.2.3
Parent bin: DNA damage response > DNA damage sensing and signalling > DNA damage checkpoint activation > 9-1-1 DNA damage sensor complex

Genes assigned to this bin (1):
- EJB05_38619
